DNA replication in Pseudomonas poae

Class: Genetic information processing. Proteins placed by automatic annotation (unreviewed entries).

Member: ribonucleoside-diphosphate reductase (EC 1.17.4.1). Genes: CQZ99_25070 (A0A2S9E9F7)
  a 2'-deoxyribonucleoside 5'-diphosphate + [thioredoxin]-disulfide + H2O = a ribonucleoside 5'-diphosphate + [thioredoxin]-dithiol [RHEA:23252]
Other members. Genes: CQZ99_04405 (A0A2S9EBS5)
